Butanoate metabolism - Streptomyces akebiae
KEGG pathway sakb00650
Organism: Streptomyces akebiae (Prokaryotes > Bacteria > Actinomycetota > Streptomyces)
Derived from the reference map by orthology, which does not show that the pathway is active here.
Class: Metabolism > Carbohydrate metabolism

## GABA (gamma-Aminobutyrate) shunt (module M00027, complete in this genome)
(1) L-Glutamate => 4-Aminobutanoate. L-Glutamate <=> 4-Aminobutanoate + CO2 (R00261, EC 4.1.1.15). Catalysed by glutamate decarboxylase: K1J60_18820.
(2) 4-Aminobutanoate <=> Succinate semialdehyde. 4-Aminobutanoate + 2-Oxoglutarate <=> Succinate semialdehyde + L-Glutamate (R01648, EC 2.6.1.19). Catalysed by 4-aminobutyrate aminotransferase: K1J60_03400, K1J60_07930; 4-aminobutyrate aminotransferase / (S)-3-amino-2-methylpropionate transaminase / 5-aminovalerate transaminase: gabT (K1J60_12480).
(3) Succinate semialdehyde => Succinate. Succinate semialdehyde + NAD+ + H2O <=> Succinate + NADH + H+ (R00713, EC 1.2.1.16). Catalysed by succinate-semialdehyde dehydrogenase / glutarate-semialdehyde dehydrogenase: K1J60_03390, K1J60_16800, K1J60_38380. Alternatively: Succinate semialdehyde + NADP+ + H2O <=> Succinate + NADPH + H+ (R00714, EC 1.2.1.16, 1.2.1.79). Catalysed by succinate-semialdehyde dehydrogenase / glutarate-semialdehyde dehydrogenase: K1J60_03390, K1J60_16800, K1J60_38380.

## Further reactions
- Acetyl-CoA <=> Acetoacetyl-CoA. 2 Acetyl-CoA <=> CoA + Acetoacetyl-CoA (R00238, EC 2.3.1.9). Catalysed by acetyl-CoA C-acetyltransferase: K1J60_05475, K1J60_08905, K1J60_13900, K1J60_26295, K1J60_38900, K1J60_39335, K1J60_42685.
- (S)-3-Hydroxy-3-methylglutaryl-CoA => Acetoacetate + Acetyl-CoA. (S)-3-Hydroxy-3-methylglutaryl-CoA <=> Acetyl-CoA + Acetoacetate (R01360, EC 4.1.3.4). Catalysed by hydroxymethylglutaryl-CoA lyase: K1J60_28040.
- Acetoacetate => Acetoacetyl-CoA. ATP + Acetoacetate + CoA <=> AMP + Diphosphate + Acetoacetyl-CoA (R01357, EC 6.2.1.16). Catalysed by acetoacetyl-CoA synthetase: K1J60_37465.
- Propan-2-ol <=> Acetone. Propan-2-ol + NAD+ <=> Acetone + NADH + H+ (R10703, EC 1.1.1.-). Catalysed by alcohol dehydrogenase: K1J60_00990.
- Succinate <=> Fumarate. Quinone + Succinate <=> Hydroquinone + Fumarate (R02164, EC 1.3.5.1). Catalysed by succinate dehydrogenase flavoprotein subunit: K1J60_04055, K1J60_15300, sdhA (K1J60_16375); succinate dehydrogenase iron-sulfur subunit: K1J60_04050, K1J60_15305, K1J60_16380; succinate dehydrogenase cytochrome b subunit: K1J60_04060, sdhC (K1J60_16365); succinate dehydrogenase membrane anchor subunit: K1J60_16370.
- Pyruvate => Acetyl-CoA. Acetyl-CoA + Formate <=> CoA + Pyruvate (R00212, EC 2.3.1.54). Catalysed by formate C-acetyltransferase: pflB (K1J60_01070).
- Pyruvate => (S)-2-Acetolactate. (S)-2-Acetolactate + CO2 <=> 2 Pyruvate (R00226, EC 2.2.1.6). Catalysed by acetolactate synthase I/II/III large subunit: K1J60_13180, K1J60_28085; acetolactate synthase I/III small subunit: ilvN (K1J60_13175).
- (R)-Acetoin <=> (R,R)-Butane-2,3-diol. (R,R)-Butane-2,3-diol + NAD+ <=> (R)-Acetoin + NADH + H+ (R02946, EC 1.1.1.4). Catalysed by (R,R)-butanediol dehydrogenase / meso-butanediol dehydrogenase / diacetyl reductase: K1J60_42535.
- Diacetyl => (R)-Acetoin. (R)-Acetoin + NAD+ <=> Diacetyl + NADH + H+ (R02855, EC 1.1.1.303). Catalysed by (R,R)-butanediol dehydrogenase / meso-butanediol dehydrogenase / diacetyl reductase: K1J60_42535.
- Pyruvate => Acetyl-CoA. 2 Reduced ferredoxin + Acetyl-CoA + CO2 + 2 H+ <=> 2 Oxidized ferredoxin + Pyruvate + CoA (R01196, EC 1.2.7.11). Catalysed by 2-oxoglutarate/2-oxoacid ferredoxin oxidoreductase subunit alpha: K1J60_04965, K1J60_17625; 2-oxoglutarate/2-oxoacid ferredoxin oxidoreductase subunit beta: K1J60_04960, K1J60_17630.
- Butanal => Butanoyl-CoA. Butanal + CoA + NAD+ <=> Butanoyl-CoA + NADH + H+ (R01172, EC 1.2.1.10). Catalysed by acetaldehyde dehydrogenase / alcohol dehydrogenase: adhE (K1J60_00980); acetaldehyde dehydrogenase: K1J60_43955.
- Crotonoyl-CoA <=> (S)-3-Hydroxybutanoyl-CoA. (S)-3-Hydroxybutanoyl-CoA <=> Crotonoyl-CoA + H2O (R03026, EC 4.2.1.150, 4.2.1.17). Catalysed by enoyl-CoA hydratase: K1J60_13585; short-chain-enoyl-CoA hydratase: K1J60_08955; 3-hydroxyacyl-CoA dehydrogenase / enoyl-CoA hydratase / 3-hydroxybutyryl-CoA epimerase: K1J60_05470.
- (S)-3-Hydroxybutanoyl-CoA <=> Acetoacetyl-CoA. (S)-3-Hydroxybutanoyl-CoA + NAD+ <=> Acetoacetyl-CoA + NADH + H+ (R01975, EC 1.1.1.35). Catalysed by 3-hydroxyacyl-CoA dehydrogenase / enoyl-CoA hydratase / 3-hydroxybutyryl-CoA epimerase: K1J60_05470.
- (S)-3-Hydroxybutanoyl-CoA <=> Acetoacetyl-CoA. (S)-3-Hydroxybutanoyl-CoA + NADP+ <=> Acetoacetyl-CoA + NADPH + H+ (R01976, EC 1.1.1.157). Catalysed by 3-hydroxybutyryl-CoA dehydrogenase: K1J60_03110, K1J60_07735, K1J60_08975, K1J60_13980, K1J60_21705, K1J60_36410, K1J60_38825, K1J60_38885.
- (S)-3-Hydroxybutanoyl-CoA <=> (R)-3-Hydroxybutanoyl-CoA (R03276, EC 5.1.2.3). Catalysed by 3-hydroxyacyl-CoA dehydrogenase / enoyl-CoA hydratase / 3-hydroxybutyryl-CoA epimerase: K1J60_05470.
- Crotonoyl-CoA => Butanoyl-CoA. Butanoyl-CoA + NADP+ <=> Crotonoyl-CoA + NADPH + H+ (R09738, EC 1.3.1.86). Catalysed by crotonyl-CoA reductase: ccrA (K1J60_07745).
- Maleic acid <=> Fumarate (R01087, EC 5.2.1.1). Catalysed by maleate isomerase: K1J60_27755.
- meso-2,3-Butanediol <=> (S)-Acetoin. meso-2,3-Butanediol + NAD+ <=> (S)-Acetoin + NADH + H+ (R10504, EC 1.1.1.-). Catalysed by (R,R)-butanediol dehydrogenase / meso-butanediol dehydrogenase / diacetyl reductase: K1J60_42535.

## Other genes on the map
- K1J60_00355: CoA transferase subunit
- K1J60_03485: CoA transferase subunit
- K1J60_04485: CoA transferase subunit
- K1J60_00360: CoA transferase subunit
- K1J60_03480: CoA transferase subunit
- K1J60_04480: CoA transferase subunit

## Modules complete in this genome
- GABA (gamma-Aminobutyrate) shunt (M00027)
